Pathway: Diabetic cardiomyopathy - Vulpes vulpes (red fox)
KEGG pathway vvp05415
Organism: Vulpes vulpes (red fox) (Eukaryotes > Animals > Mammals > Carnivora)
Genes are placed on KEGG's reference pathway by orthology. The organism may not use every step.
Class: Human Diseases > Cardiovascular disease

Interactions and regulation (reference wiring, genes placed by orthology):
  Key: -> activation, -| inhibition, => induced expression, =| repressed expression, --- binding, -+- dissociation, ..> indirect effect, -/- lost interaction, ... state change.
  UDP-N-acetyl-alpha-D-glucosamine -> CAMK2B group (CAMK2B, CAMK2G, CAMK2A, CAMK2D); TNNI3; PLN
  UDP-N-acetyl-alpha-D-glucosamine -| SP1
  CAMK2B group -> RYR2
  SP1 -> ATP2A3/ATP2A1/ATP2A2 (indirect effect)
  PRKCB -> NFKB1/RELA (indirect effect)
  NFKB1/RELA => MMP2/MMP9; COL1A1/COL1A2/COL3A1; TGFB1/TGFB2/TGFB3
  NFKB1/RELA -> AGT; REN; 112926474 [CMA1]/112926566 [CMA1] (indirect effect)
  [Protein]-N(epsilon)-(carboxymethyl)lysine/[Protein]-N(epsilon)-(carboxyethyl)lysine/[Protein]-pyrraline -> NFKB1/RELA (indirect effect)
  [Protein]-N(epsilon)-(carboxymethyl)lysine/[Protein]-N(epsilon)-(carboxyethyl)lysine/[Protein]-pyrraline -> AGER
  AGER -> MAPK14 group (MAPK14, MAPK13, MAPK12, MAPK11); the complex of CYBB + CYBA + NCF1 + NCF2 + RAC1/RAC2 + NCF4; NFKB1/RELA; MAPK9/MAPK8/MAPK10 (indirect effect)
  REN -> Angiotensin I
  Hydrogen peroxide/Superoxide -> NFKB1/RELA (indirect effect)
  112926474 [CMA1]/112926566 [CMA1] -> Angiotensin II
  AGTR1 -> the complex of CYBB + CYBA + NCF1 + NCF2 + RAC1/RAC2 + NCF4 (indirect effect)
  Fatty acid -> PPARA
  PPARA => CPT1B; PDK2/PDK3/PDK4; CD36
  INS -> INSR
  INSR -> IRS1 (phosphorylation)
  IRS1 -/- PIK3CD group (PIK3CD, PIK3CA, PIK3CB, PIK3R2, PIK3R3, PIK3R1)
  PIK3CD group -/- Phosphatidylinositol-3,4,5-trisphosphate
  Phosphatidylinositol-3,4,5-trisphosphate -> AKT3/AKT2/AKT1
  AKT3/AKT2/AKT1 -> MTOR (indirect effect)
  AKT3/AKT2/AKT1 -> TBC1D4 (phosphorylation)
  AKT3/AKT2/AKT1 -/- GSK3B
  GSK3B -| GYS2/GYS1 (phosphorylation)
  GYS2/GYS1 -> Starch
  PTEN -| Phosphatidylinositol-3,4,5-trisphosphate (dephosphorylation)
  N-Acylsphingosine -> PRKCA/PRKCD; PTPA; PPP1CA/PPP1CB/PPP1CC; CTSD; PRKCZ
  PRKCA/PRKCD -| IRS1 (phosphorylation)
  PDK2/PDK3/PDK4 -| PDHA1/PDHB
  Hydrogen peroxide -> VDAC1 group (VDAC1, VDAC2, VDAC3, SLC25A6, SLC25A5, SLC25A31, SLC25A4, PPIF, 112929965 [VDAC3])
  Hydrogen peroxide/Superoxide -> PRKCA/PRKCB/PRKCG (indirect effect)
  PRKCA/PRKCB/PRKCG -| NOS3 (indirect effect)
  NOS3 -> Nitric oxide
  UDP-N-acetyl-alpha-D-glucosamine -| NOS3
  PARP1 -| GAPDH group (GAPDH, 112914244 [GAPDH], 112915292 [GAPDH], 112919802 [GAPDH], 112921511 [GAPDH], 112927079 [GAPDH], 112927144 [GAPDH], 112927898 [GAPDH], 112933858 [GAPDH], 112935269 [GAPDH])
  TGFB1/TGFB2/TGFB3 -> TGFBR1/TGFBR2
  TGFBR1/TGFBR2 -> SMAD2/SMAD3
  SMAD2/SMAD3 => TGFB1/TGFB2/TGFB3; COL1A1/COL1A2/COL3A1; MMP2/MMP9
  112920644 [ACE]/112920698 [ACE] -> Angiotensin II
  Angiotensin II -> AGTR1
  AGTR1 -> PLCB2 group (PLCB2, PLCB3, PLCB4, PLCB1) (indirect effect)
  D-Glucose -> PRKCB (indirect effect)
  PRKCB -> TGFB1/TGFB2/TGFB3; COL1A1/COL1A2/COL3A1; MMP2/MMP9 (indirect effect)
  Diacylglycerol -> PLCB2 group; PRKCB
  D-Glucose -| G6PD (indirect effect)
  G6PD -/- NADPH
  GSR -/- Glutathione

Genes:
  G6PD (112911509): glucose-6-phosphate 1-dehydrogenase isoform X1 [K00036; EC 1.1.1.49, 1.1.1.363]
  112914244: glyceraldehyde-3-phosphate dehydrogenase-like [K00134; EC 1.2.1.12]
  112915292: glyceraldehyde-3-phosphate dehydrogenase-like isoform X1 [K00134; EC 1.2.1.12]
  GAPDH (112917356): glyceraldehyde-3-phosphate dehydrogenase [K00134; EC 1.2.1.12]
  112919802: glyceraldehyde-3-phosphate dehydrogenase-like [K00134; EC 1.2.1.12]
  112921511: glyceraldehyde-3-phosphate dehydrogenase-like [K00134; EC 1.2.1.12]
  112927079: glyceraldehyde-3-phosphate dehydrogenase-like [K00134; EC 1.2.1.12]
  112927144: LOW QUALITY PROTEIN: glyceraldehyde-3-phosphate dehydrogenase-like [K00134; EC 1.2.1.12]
  112927898: glyceraldehyde-3-phosphate dehydrogenase-like [K00134; EC 1.2.1.12]
  112933858: glyceraldehyde-3-phosphate dehydrogenase-like [K00134; EC 1.2.1.12]
  112935269: glyceraldehyde-3-phosphate dehydrogenase-like [K00134; EC 1.2.1.12]
  PDHA1 (112919127): pyruvate dehydrogenase E1 component subunit alpha, somatic form, mitochondrial [K00161; EC 1.2.4.1]
  PDHB (112909620): pyruvate dehydrogenase E1 component subunit beta, mitochondrial [K00162; EC 1.2.4.1]
  SDHA (112935451): succinate dehydrogenase [ubiquinone] flavoprotein subunit, mitochondrial isoform X1 [K00234; EC 1.3.5.1]
  SDHB (112929796): succinate dehydrogenase [ubiquinone] iron-sulfur subunit, mitochondrial [K00235; EC 1.3.5.1]
  SDHC (112910067): succinate dehydrogenase cytochrome b560 subunit, mitochondrial isoform X1 [K00236]
  112925062: succinate dehydrogenase cytochrome b560 subunit, mitochondrial-like [K00236]
  SDHD (112925986): succinate dehydrogenase [ubiquinone] cytochrome b small subunit, mitochondrial isoform X1 [K00237]
  GSR (112916300): glutathione reductase, mitochondrial [K00383; EC 1.8.1.7]
  UQCRFS1 (112911861): cytochrome b-c1 complex subunit Rieske, mitochondrial [K00411; EC 7.1.1.8]
  CYTB (4355756): cytochrome b [K00412]
  CYC1 (112911146): cytochrome c1, heme protein, mitochondrial [K00413]
  UQCRC1 (112912006): cytochrome b-c1 complex subunit 1, mitochondrial isoform X1 [K00414]
  UQCRC2 (112908289): cytochrome b-c1 complex subunit 2, mitochondrial [K00415]
  UQCRH (112914767): cytochrome b-c1 complex subunit 6, mitochondrial isoform X1 [K00416]
  UQCRB (112931295): cytochrome b-c1 complex subunit 7 [K00417]
  UQCRQ (112917073): cytochrome b-c1 complex subunit 8 [K00418]
  UQCR10 (112909861): cytochrome b-c1 complex subunit 9 [K00419]
  UQCR11 (112935582): cytochrome b-c1 complex subunit 10 [K00420]
  GYS2 (112917536): glycogen [starch] synthase, liver [K00693; EC 2.4.1.11]
  GYS1 (112931234): glycogen [starch] synthase, muscle [K00693; EC 2.4.1.11]
  GFPT2 (112911874): glutamine--fructose-6-phosphate aminotransferase [isomerizing] 2 [K00820; EC 2.6.1.16]
  GFPT1 (112934408): glutamine--fructose-6-phosphate aminotransferase [isomerizing] 1 [K00820; EC 2.6.1.16]
  PDK2 (112917852): pyruvate dehydrogenase kinase, isozyme 2 isoform X1 [K00898; EC 2.7.11.2]
  PDK3 (112919100): pyruvate dehydrogenase kinase, isozyme 3 isoform X1 [K00898; EC 2.7.11.2]
  PDK4 (112923906): pyruvate dehydrogenase kinase, isozyme 4 [K00898; EC 2.7.11.2]
  PIK3CD (112924665): phosphatidylinositol 4,5-bisphosphate 3-kinase catalytic subunit delta isoform [K00922; EC 2.7.1.153]
  PIK3CA (112926217): phosphatidylinositol 4,5-bisphosphate 3-kinase catalytic subunit alpha isoform [K00922; EC 2.7.1.153]
  PIK3CB (112934961): phosphatidylinositol 4,5-bisphosphate 3-kinase catalytic subunit beta isoform [K00922; EC 2.7.1.153]
  PTEN (112931976): phosphatidylinositol 3,4,5-trisphosphate 3-phosphatase and dual-specificity protein phosphatase PTEN isoform X1 [K01110; EC 3.1.3.16, 3.1.3.48, 3.1.3.67]
  112920644: angiotensin-converting enzyme-like protein Ace3 [K01283; EC 3.4.15.1]
  112920698: angiotensin-converting enzyme [K01283; EC 3.4.15.1]
  112926474: LOW QUALITY PROTEIN: mast cell protease 4-like [K01329; EC 3.4.21.39]
  112926566: chymase [K01329; EC 3.4.21.39]
  CTSD (112924136): cathepsin D [K01379; EC 3.4.23.5]
  REN (112914400): renin isoform X1 [K01380; EC 3.4.23.15]
  MMP2 (112929621): 72 kDa type IV collagenase [K01398; EC 3.4.24.24]
  MMP9 (112931929): matrix metalloproteinase-9 [K01403; EC 3.4.24.35]
  ATP8 (4355752): ATP synthase F0 subunit 8 [K02125]
  ATP6 (4355751): ATP synthase F0 subunit 6 [K02126]
  ATP5PB (112907195): ATP synthase F(0) complex subunit B1, mitochondrial [K02127]
  ATP5MC3 (112916561): ATP synthase F(0) complex subunit C3, mitochondrial [K02128]
  ATP5MC1 (112917836): ATP synthase F(0) complex subunit C1, mitochondrial [K02128]
  ATP5MC2 (112921187): ATP synthase F(0) complex subunit C2, mitochondrial [K02128]
  ATP5PF (112917673): ATP synthase-coupling factor 6, mitochondrial [K02131]
  112920787: ATP synthase-coupling factor 6, mitochondrial-like [K02131]
  112933484: ATP synthase-coupling factor 6, mitochondrial-like [K02131]
  ATP5F1A (112918846): ATP synthase subunit alpha, mitochondrial [K02132]
  ATP5F1B (112922371): ATP synthase subunit beta, mitochondrial [K02133; EC 7.1.2.2]
  112907088: ATP synthase subunit delta, mitochondrial-like [K02134]
  ATP5F1D (112935517): ATP synthase subunit delta, mitochondrial [K02134]
  ATP5F1E (112932252): ATP synthase subunit epsilon, mitochondrial [K02135]
  ATP5F1C (112933524): ATP synthase subunit gamma, mitochondrial isoform X1 [K02136]
  ATP5PO (112909275): ATP synthase subunit O, mitochondrial [K02137]
  112933281: ATP synthase subunit d, mitochondrial-like [K02138]
  COX1 (4355753): cytochrome c oxidase subunit I [K02256; EC 7.1.1.9]
  COX2 (4355754): cytochrome c oxidase subunit II [K02261]
  COX3 (4355755): cytochrome c oxidase subunit III [K02262]
  COX4I2 (112909925): cytochrome c oxidase subunit 4 isoform 2, mitochondrial [K02263]
  COX4I1 (112924604): cytochrome c oxidase subunit 4 isoform 1, mitochondrial [K02263]
  112935489: cytochrome c oxidase subunit 4 isoform 1, mitochondrial [K02263]
  COX5A (112909475): cytochrome c oxidase subunit 5A, mitochondrial [K02264]
  COX5B (112915186): cytochrome c oxidase subunit 5B, mitochondrial isoform X1 [K02265]
  COX6A2 (112929276): cytochrome c oxidase subunit 6A2, mitochondrial isoform X1 [K02266]
  COX6A1 (112932900): cytochrome c oxidase subunit 6A1, mitochondrial [K02266]
  112934250: cytochrome c oxidase subunit 6A1, mitochondrial [K02266]
  112907642: cytochrome c oxidase subunit 6B1-like [K02267]
  COX6B2 (112909354): cytochrome c oxidase subunit 6B2 [K02267]
  112924081: cytochrome c oxidase subunit 6B1 [K02267]
  COX6B1 (112928325): cytochrome c oxidase subunit 6B1 [K02267]
  COX6C (112916951): cytochrome c oxidase subunit 6C [K02268]
  COX7A2L (112916609): cytochrome c oxidase subunit 7A-related protein, mitochondrial [K02270]
  COX7A2 (112926364): cytochrome c oxidase subunit 7A2, mitochondrial [K02270]
  COX7A1 (112928553): cytochrome c oxidase subunit 7A1, mitochondrial [K02270]
  COX7B (112909193): cytochrome c oxidase subunit 7B, mitochondrial [K02271]
  COX7B2 (112933364): cytochrome c oxidase subunit 7B2, mitochondrial [K02271]
  112915513: cytochrome c oxidase subunit 7C, mitochondrial [K02272]
  112917594: cytochrome c oxidase subunit 7C, mitochondrial [K02272]
  112931001: cytochrome c oxidase subunit 7C, mitochondrial-like [K02272]
  112911812: cytochrome c oxidase subunit 8A, mitochondrial-like [K02273]
  112923333: cytochrome c oxidase subunit 8A, mitochondrial-like [K02273]
  COX8A (112924328): cytochrome c oxidase subunit 8A, mitochondrial [K02273]
  NFKB1 (112908352): nuclear factor NF-kappa-B p105 subunit isoform X1 [K02580]
  PIK3R2 (112913170): phosphatidylinositol 3-kinase regulatory subunit beta [K02649]
  PIK3R3 (112914774): phosphatidylinositol 3-kinase regulatory subunit gamma isoform X1 [K02649]
  PIK3R1 (112935820): phosphatidylinositol 3-kinase regulatory subunit alpha isoform X1 [K02649]
  PRKCA (112920728): protein kinase C alpha type [K02677; EC 2.7.11.13]
  GSK3B (112913469): glycogen synthase kinase-3 beta isoform X1 [K03083; EC 2.7.11.26]
  ND1 (4355757): NADH dehydrogenase subunit 1 [K03878; EC 7.1.1.2]
  ND2 (4355758): NADH dehydrogenase subunit 2 [K03879; EC 7.1.1.2]
  ND3 (4355759): NADH dehydrogenase subunit 3 [K03880; EC 7.1.1.2]
  ND4 (4355760): NADH dehydrogenase subunit 4 [K03881; EC 7.1.1.2]
  ND4L (4355761): NADH dehydrogenase subunit 4L [K03882; EC 7.1.1.2]
  ND5 (4355762): NADH dehydrogenase subunit 5 [K03883; EC 7.1.1.2]
  ND6 (4355763): NADH dehydrogenase subunit 6 [K03884; EC 7.1.1.2]
  NDUFS1 (112922840): NADH-ubiquinone oxidoreductase 75 kDa subunit, mitochondrial [K03934; EC 7.1.1.2]
  NDUFS2 (112910060): NADH dehydrogenase [ubiquinone] iron-sulfur protein 2, mitochondrial [K03935; EC 7.1.1.2]
  NDUFS3 (112924059): NADH dehydrogenase [ubiquinone] iron-sulfur protein 3, mitochondrial [K03936; EC 7.1.1.2]
  NDUFS4 (112933775): NADH dehydrogenase [ubiquinone] iron-sulfur protein 4, mitochondrial [K03937]
  NDUFS5 (112914646): NADH dehydrogenase [ubiquinone] iron-sulfur protein 5 [K03938]
  NDUFS6 (112935439): NADH dehydrogenase [ubiquinone] iron-sulfur protein 6, mitochondrial [K03939]
  NDUFS7 (112935521): NADH dehydrogenase [ubiquinone] iron-sulfur protein 7, mitochondrial [K03940; EC 7.1.1.2]
  NDUFS8 (112924170): NADH dehydrogenase [ubiquinone] iron-sulfur protein 8, mitochondrial isoform X1 [K03941; EC 7.1.1.2]
  NDUFV1 (112924173): NADH dehydrogenase [ubiquinone] flavoprotein 1, mitochondrial [K03942; EC 7.1.1.2]
  NDUFV2 (112925281): NADH dehydrogenase [ubiquinone] flavoprotein 2, mitochondrial [K03943; EC 7.1.1.2]
  NDUFV3 (112908003): NADH dehydrogenase [ubiquinone] flavoprotein 3, mitochondrial isoform X1 [K03944]
  112921285: LOW QUALITY PROTEIN: protein AF-9-like [K03944]
  NDUFA1 (112910581): NADH dehydrogenase [ubiquinone] 1 alpha subcomplex subunit 1 [K03945]
  112930992: NADH dehydrogenase [ubiquinone] 1 alpha subcomplex subunit 1 [K03945]
  NDUFA2 (112934215): NADH dehydrogenase [ubiquinone] 1 alpha subcomplex subunit 2 [K03946]
  NDUFA3 (112909425): NADH dehydrogenase [ubiquinone] 1 alpha subcomplex subunit 3 [K03947]
  COXFA4L2 (112922356): NADH dehydrogenase [ubiquinone] 1 alpha subcomplex subunit 4-like 2 isoform X1 [K03948]
  COXFA4 (112923930): cytochrome c oxidase subunit NDUFA4 [K03948]
  112926594: cytochrome c oxidase subunit NDUFA4 [K03948]
  NDUFA5 (112935100): NADH dehydrogenase [ubiquinone] 1 alpha subcomplex subunit 5 [K03949]
  112935298: NADH dehydrogenase [ubiquinone] 1 alpha subcomplex subunit 5-like [K03949]
  NDUFA6 (112933985): NADH dehydrogenase [ubiquinone] 1 alpha subcomplex subunit 6 [K03950]
  NDUFA7 (112909652): NADH dehydrogenase [ubiquinone] 1 alpha subcomplex subunit 7 [K03951]
  NDUFA8 (112927842): NADH dehydrogenase [ubiquinone] 1 alpha subcomplex subunit 8 [K03952]
  NDUFA9 (112917371): NADH dehydrogenase [ubiquinone] 1 alpha subcomplex subunit 9, mitochondrial [K03953]
  NDUFA10 (112908750): NADH dehydrogenase [ubiquinone] 1 alpha subcomplex subunit 10, mitochondrial [K03954]
  NDUFAB1 (112908301): acyl carrier protein, mitochondrial [K03955]
  NDUFA11 (112911844): NADH dehydrogenase [ubiquinone] 1 alpha subcomplex subunit 11 [K03956]
  NDUFB1 (112909583): NADH dehydrogenase [ubiquinone] 1 beta subcomplex subunit 1 [K03957]
  112921738: NADH dehydrogenase [ubiquinone] 1 beta subcomplex subunit 1 [K03957]
  NDUFB2 (112906994): NADH dehydrogenase [ubiquinone] 1 beta subcomplex subunit 2, mitochondrial [K03958]
  NDUFB3 (112922878): NADH dehydrogenase [ubiquinone] 1 beta subcomplex subunit 3 [K03959]
  NDUFB4 (112913474): NADH dehydrogenase [ubiquinone] 1 beta subcomplex subunit 4 [K03960]
  NDUFB5 (112926224): NADH dehydrogenase [ubiquinone] 1 beta subcomplex subunit 5, mitochondrial [K03961]
  NDUFB6 (112927561): NADH dehydrogenase [ubiquinone] 1 beta subcomplex subunit 6 [K03962]
  NDUFB7 (112908162): NADH dehydrogenase [ubiquinone] 1 beta subcomplex subunit 7 [K03963]
  NDUFB8 (112914900): NADH dehydrogenase [ubiquinone] 1 beta subcomplex subunit 8, mitochondrial [K03964]
  NDUFB9 (112915972): NADH dehydrogenase [ubiquinone] 1 beta subcomplex subunit 9 [K03965]
  NDUFB10 (112909101): NADH dehydrogenase [ubiquinone] 1 beta subcomplex subunit 10 [K03966]
  NDUFC1 (112931904): NADH dehydrogenase [ubiquinone] 1 subunit C1, mitochondrial [K03967]
  NDUFC2 (112928610): NADH dehydrogenase [ubiquinone] 1 subunit C2 [K03968]
  AGTR1 (112932806): type-1 angiotensin II receptor [K04166]
  TGFBR2 (112921591): TGF-beta receptor type-2 [K04388; EC 2.7.11.30]
  RAC1 (112910012): ras-related C3 botulinum toxin substrate 1 [K04392]
  MAPK9 (112911881): mitogen-activated protein kinase 9 isoform X1 [K04440; EC 2.7.11.24]
  MAPK8 (112913098): mitogen-activated protein kinase 8 isoform X1 [K04440; EC 2.7.11.24]
  MAPK10 (112919676): mitogen-activated protein kinase 10 isoform X1 [K04440; EC 2.7.11.24]
  MAPK14 (112913931): mitogen-activated protein kinase 14 isoform X1 [K04441; EC 2.7.11.24]
  MAPK13 (112913932): mitogen-activated protein kinase 13 isoform X1 [K04441; EC 2.7.11.24]
  MAPK12 (112935862): mitogen-activated protein kinase 12 [K04441; EC 2.7.11.24]
  MAPK11 (112935863): mitogen-activated protein kinase 11 [K04441; EC 2.7.11.24]
  AKT3 (112923528): RAC-gamma serine/threonine-protein kinase isoform X1 [K04456; EC 2.7.11.1]
  AKT2 (112928376): RAC-beta serine/threonine-protein kinase [K04456; EC 2.7.11.1]
  AKT1 (112930303): RAC-alpha serine/threonine-protein kinase isoform X1 [K04456; EC 2.7.11.1]
  SMAD2 (112918856): mothers against decapentaplegic homolog 2 isoform X1 [K04500]
  CAMK2B (112911701): calcium/calmodulin-dependent protein kinase type II subunit beta [K04515; EC 2.7.11.17]
  CAMK2G (112924513): calcium/calmodulin-dependent protein kinase type II subunit gamma isoform X1 [K04515; EC 2.7.11.17]
  CAMK2A (112927337): calcium/calmodulin-dependent protein kinase type II subunit alpha isoform X1 [K04515; EC 2.7.11.17]
  CAMK2D (112931026): calcium/calmodulin-dependent protein kinase type II subunit delta isoform X1 [K04515; EC 2.7.11.17]
  INS (112924140): insulin [K04526]
  INSR (112909702): insulin receptor [K04527; EC 2.7.10.1]
  TGFBR1 (112930794): TGF-beta receptor type-1 [K04674; EC 2.7.11.30]
  SP1 (112921180): transcription factor Sp1 isoform X1 [K04684]
  RELA (112924254): transcription factor p65 isoform X1 [K04735]
  RYR2 (112927407): ryanodine receptor 2 [K04962]
  PLN (112922761): cardiac phospholamban [K05852]
  ATP2A3 (112911398): sarcoplasmic/endoplasmic reticulum calcium ATPase 3 isoform X1 [K05853; EC 7.2.2.10]
  ATP2A1 (112929189): sarcoplasmic/endoplasmic reticulum calcium ATPase 1 isoform X1 [K05853; EC 7.2.2.10]
  ATP2A2 (112935193): sarcoplasmic/endoplasmic reticulum calcium ATPase 2 [K05853; EC 7.2.2.10]
  PLCB2 (112919942): 1-phosphatidylinositol 4,5-bisphosphate phosphodiesterase beta-2 isoform X1 [K05858; EC 3.1.4.11]
  PLCB3 (112924037): 1-phosphatidylinositol 4,5-bisphosphate phosphodiesterase beta-3 [K05858; EC 3.1.4.11]
  PLCB4 (112930053): 1-phosphatidylinositol 4,5-bisphosphate phosphodiesterase beta-4 isoform X1 [K05858; EC 3.1.4.11]
  PLCB1 (112930054): 1-phosphatidylinositol 4,5-bisphosphate phosphodiesterase beta-1 isoform X1 [K05858; EC 3.1.4.11]
  VDAC1 (112917061): voltage-dependent anion-selective channel protein 1 isoform X1 [K05862]
  SLC25A6 (112908953): ADP/ATP translocase 3 [K05863]
  SLC25A5 (112910590): ADP/ATP translocase 2 [K05863]
  SLC25A31 (112931611): ADP/ATP translocase 4 [K05863]
  SLC25A4 (112934741): ADP/ATP translocase 1 [K05863]
  PRKCD (112910129): protein kinase C delta type isoform X1 [K06068; EC 2.7.11.13]
  COL1A1 (112917855): collagen alpha-1(I) chain [K06236]
  COL1A2 (112923896): collagen alpha-2(I) chain [K06236]
  CD36 (112925394): platelet glycoprotein 4 [K06259]
  PPP1CA (112924187): serine/threonine-protein phosphatase PP1-alpha catalytic subunit [K06269; EC 3.1.3.16]
  PPP1CB (112933024): serine/threonine-protein phosphatase PP1-beta catalytic subunit [K06269; EC 3.1.3.16]
  PPP1CC (112935190): serine/threonine-protein phosphatase PP1-gamma catalytic subunit isoform X1 [K06269; EC 3.1.3.16]
  SLC2A4 (112924825): solute carrier family 2, facilitated glucose transporter member 4 isoform X1 [K07191]
  MTOR (112929738): serine/threonine-protein kinase mTOR [K07203; EC 2.7.11.1]
  PPARA (112935821): peroxisome proliferator-activated receptor alpha [K07294]
  SLC2A1 (112908208): MFS transporter, SP family, solute carrier family 2 (facilitated glucose transporter), member 1 [K07299]
  RAC2 (112929159): ras-related C3 botulinum toxin substrate 2 [K07860]
  CYBA (112924621): cytochrome b-245, alpha polypeptide [K08009]
  NCF2 (112921810): neutrophil cytosolic factor 2 [K08010]
  NCF1 (112934122): neutrophil cytosolic factor 1 [K08011]
  NCF4 (112929094): neutrophil cytosolic factor 4 [K08012]
  CPT2 (112926120): carnitine O-palmitoyltransferase 2, mitochondrial isoform X1 [K08766; EC 2.3.1.21]
  PPIF (112924865): peptidyl-prolyl cis-trans isomerase F, mitochondrial [K09565; EC 5.2.1.8]
  AGT (112927331): angiotensinogen [K09821]
  NDUFB11 (112907284): NADH dehydrogenase [ubiquinone] 1 beta subcomplex subunit 11, mitochondrial [K11351]
  NDUFA12 (112930692): NADH dehydrogenase [ubiquinone] 1 alpha subcomplex subunit 12 [K11352]
  NDUFA13 (112912796): NADH dehydrogenase [ubiquinone] 1 alpha subcomplex subunit 13 [K11353]
  TNNI3 (112909344): troponin I, cardiac muscle [K12044]
  NOS3 (112916218): nitric oxide synthase, endothelial isoform X1 [K13242; EC 1.14.13.39]
  TGFB1 (112928349): transforming growth factor beta-1 isoform X1 [K13375]
  TGFB2 (112914338): transforming growth factor beta-2 isoform X1 [K13376]
  TGFB3 (112927298): transforming growth factor beta-3 [K13377]
  VDAC2 (112927770): voltage-dependent anion-selective channel protein 2 [K15040]
  VDAC3 (112916160): voltage-dependent anion-selective channel protein 3 isoform X1 [K15041]
  112929965: LOW QUALITY PROTEIN: voltage-dependent anion-selective channel protein 3-like [K15041]
  IRS1 (112925532): insulin receptor substrate 1 [K16172]
  PTPA (112927967): serine/threonine-protein phosphatase 2A activator isoform X1 [K17605]
  TBC1D4 (112934285): TBC1 domain family member 4 [K17902]
  PRKCZ (112926173): protein kinase C zeta type isoform X1 [K18952; EC 2.7.11.13]
  CPT1B (112935810): carnitine O-palmitoyltransferase 1, muscle isoform [K19523; EC 2.3.1.21]
  PRKCB (112908300): protein kinase C beta type isoform X1 [K19662; EC 2.7.11.13]
  PRKCG (112909321): protein kinase C gamma type isoform X1 [K19663; EC 2.7.11.13]
  COL3A1 (112911907): collagen type III alpha [K19720]
  AGER (112913637): receptor for advanced glycosylation end products [K19722]
  CYBB (112929967): NADPH oxidase 2 [K21421; EC 1.-.-.-]
  MPC1L (112929950): mitochondrial pyruvate carrier 1 [K22138]
  MPC1 (112932950): mitochondrial pyruvate carrier 1 [K22138]
  MPC2 (112923499): mitochondrial pyruvate carrier 2 [K22139]
  SMAD3 (112929830): mothers against decapentaplegic homolog 3 [K23605]
  PARP1 (112923556): poly [ADP-ribose] polymerase 1 isoform X1 [K24070; EC 2.4.2.30]
